UDP-N-acetyl-alpha-D-glucosamine biosynthesis in Calditerrivibrio nitroreducens DSM 19672

Class: Nucleotide-sugar biosynthesis. Proteins placed by automatic annotation (unreviewed entries).

Sub-pathway: UDP-N-acetyl-alpha-D-glucosamine from N-acetyl-alpha-D-glucosamine 1-phosphate
Step 1 of 1: UDP-N-acetylglucosamine diphosphorylase (EC 2.7.7.23); glucosamine-1-phosphate N-acetyltransferase (EC 2.3.1.157). Genes: glmU (Calni_0409, E4TEJ6)
  N-acetyl-alpha-D-glucosamine 1-phosphate + UTP + H(+) = UDP-N-acetyl-alpha-D-glucosamine + diphosphate [RHEA:13509]
  alpha-D-glucosamine 1-phosphate + acetyl-CoA = N-acetyl-alpha-D-glucosamine 1-phosphate + CoA + H(+) [RHEA:13725]
